One subsystem of EMBL GEMs Sedimenticola selenatireducens DSM 17993, a genome-scale metabolic model of Sedimenticola selenatireducens DSM 17993: 74 reactions and 4 genes.
The model file names no subsystems; reactions are grouped by the subsystem or pathway that their identifiers have in BiGG, VMH, KEGG or MetaCyc, so a group may be only a fragment of its pathway.

reaction | equation | compartment | EC | gene rule | PMID
D Glycerate 2 phosphate transport via diffusion extracellular to periplasm | D-Glycerate 2-phosphate [extracellular space] <-> D-Glycerate 2-phosphate [periplasm] | several | - | WP_029133935.1 | -
3 hydroxyphenylacetic acid transport via diffusion extracellular to periplasm | 3 Hydroxyphenylacetic acid [extracellular space] <-> 3 Hydroxyphenylacetic acid [periplasm] | several | - | WP_029133935.1 | -
3 Phospho D glycerate transport via diffusion extracellular to periplasm | 3-Phospho-D-glycerate [extracellular space] <-> 3-Phospho-D-glycerate [periplasm] | several | - | WP_029133935.1 | -
Cisaconitat transport via diffusion extracellular to periplasm | Cis-Aconitate [extracellular space] <-> Cis-Aconitate [periplasm] | several | - | WP_029133935.1 | -
Acetate transport via diffusion (extracellular to periplasm) | Acetate [extracellular space] <-> Acetate [periplasm] | several | - | WP_029135185.1 or WP_051302272.1 | -
D-alanyl-D-alanine (DalaDala) transport via diffusion (extracellular to periplasm) | D-Alanyl-D-alanine [extracellular space] <-> D-Alanyl-D-alanine [periplasm] | several | - | - | -
L-arginine transport via diffusion (extracellular to periplasm) | L-Arginine [extracellular space] <-> L-Arginine [periplasm] | several | - | - | -
L-asparagine transport via diffusion (extracellular to periplasm) | L-Asparagine [extracellular space] <-> L-Asparagine [periplasm] | several | - | - | -
Butyrate transport via diffusion (extracellular to periplasm) | Butyrate (n-C4:0) [extracellular space] <-> Butyrate (n-C4:0) [periplasm] | several | - | WP_029135185.1 or WP_051302272.1 | -
Calcium (Ca+2) transport via diffusion (extracellular to periplasm) | Calcium [extracellular space] <-> Calcium [periplasm] | several | 3.6.3.8 | WP_029135185.1 or WP_051302272.1 | -
Cadmium (Cd+2) transport via diffusion (extracellular to periplasm) | Cadmium [extracellular space] <-> Cadmium [periplasm] | several | - | WP_029135185.1 or WP_051302272.1 | -
L-Cysteinylglycine transport via diffusion (extracellular to periplasm) | Cys-Gly [extracellular space] <-> Cys-Gly [periplasm] | several | - | - | -
Citrate transport via diffusion (extracellular to periplasm) | Citrate [extracellular space] <-> Citrate [periplasm] | several | - | - | -
Chloride (Cl-1) transport via diffusion (extracellular to periplasm) | Chloride [extracellular space] <-> Chloride [periplasm] | several | - | WP_029135185.1 or WP_051302272.1 | -
CO2 transport via diffusion (extracellular to periplasm) | CO2 [extracellular space] <-> CO2 [periplasm] | several | - | WP_029135185.1 or WP_051302272.1 | -
Cobalt (Co+2) transport via diffusion (extracellular to periplasm) | Co2+ [extracellular space] <-> Co2+ [periplasm] | several | - | WP_029135185.1 or WP_051302272.1 | -
Copper (Cu+2) transport via diffusion (extracellular to periplasm) | Cu2+ [extracellular space] <-> Cu2+ [periplasm] | several | - | WP_029135185.1 or WP_051302272.1 | -
Copper (Cu+1) transport via diffusion (extracellular to periplasm) | Cu+ [extracellular space] <-> Cu+ [periplasm] | several | - | WP_029135185.1 or WP_051302272.1 | -
L-cysteine transport via diffusion (extracellular to periplasm) | L-Cysteine [extracellular space] <-> L-Cysteine [periplasm] | several | - | - | -
D-Alanine transport via diffusion (extracellular to periplasm) | D-Alanine [extracellular space] <-> D-Alanine [periplasm] | several | - | - | -
D-arabinose transport via diffusion (extracellular to periplasm) | D Arabinose [extracellular space] <-> D Arabinose [periplasm] | several | - | WP_029133935.1 | -
Deoxyribose transport via diffusion extracellular to periplasm | Deoxyribose [extracellular space] <-> Deoxyribose [periplasm] | several | - | WP_029133935.1 | -
Ethanol transport via diffusion (extracellular to periplasm) | Ethanol [extracellular space] <-> Ethanol [periplasm] | several | - | WP_029135185.1 or WP_051302272.1 | -
Formaldehyde transport via diffusion (extracellular to periplasm) | Formaldehyde [extracellular space] <-> Formaldehyde [periplasm] | several | - | - | -
Iron (II) transport via diffusion (extracellular to periplasm) | Fe2+ [extracellular space] <-> Fe2+ [periplasm] | several | - | WP_029135185.1 or WP_051302272.1 | -
Iron (III) transport via diffusion (extracellular to periplasm) | Fe3+ [extracellular space] <-> Fe3+ [periplasm] | several | - | WP_029135185.1 or WP_051302272.1 | -
Formamide transport via diffusion extracellular to periplasm | Formamide [extracellular space] <-> Formamide [periplasm] | several | - | WP_029133935.1 | -
Glycero-3-phosphoethanolamine transport via diffusion (extracellular to periplasm) | Sn-Glycero-3-phosphoethanolamine [extracellular space] <-> Sn-Glycero-3-phosphoethanolamine [periplasm] | several | - | - | -
D-galacturonate transport via diffusion (extracellular to periplasm) | D-Galacturonate [extracellular space] <-> D-Galacturonate [periplasm] | several | - | WP_029135185.1 or WP_051302272.1 | -
D-glucuronat transport via diffusion (extracellular to periplasm) | D-Glucuronate [extracellular space] <-> D-Glucuronate [periplasm] | several | - | WP_029135185.1 or WP_051302272.1 | -
Glycerol transport via diffusion (extracellular to periplasm) | Glycerol [extracellular space] <-> Glycerol [periplasm] | several | - | WP_029135185.1 or WP_051302272.1 | -
Glycine transport via diffusion (extracellular to periplasm) | Glycine [extracellular space] <-> Glycine [periplasm] | several | - | - | -
H2O transport via diffusion (extracellular to periplasm) | H2O [extracellular space] <-> H2O [periplasm] | several | - | WP_029135185.1 or WP_051302272.1 or WP_051302732.1 (can also be spontaneous) | -
Hydrogen transport via diffusion (extracellular to periplasm) | H2 [extracellular space] <-> H2 [periplasm] | several | - | WP_029135185.1 or WP_051302272.1 | -
L-histidine transport via diffusion (extracellular to periplasm) | L-Histidine [extracellular space] <-> L-Histidine [periplasm] | several | - | - | -
Proton transport via diffusion (extracellular to periplasm) | H+ [extracellular space] <-> H+ [periplasm] | several | - | WP_029135185.1 or WP_051302272.1 | -
Hexanoate transport via diffusion (extracellular to periplasm) | Hexanoate (n-C6:0) [extracellular space] <-> Hexanoate (n-C6:0) [periplasm] | several | - | - | -
Hypoxanthine transport via diffusion (extracellular to periplasm) | Hypoxanthine [extracellular space] <-> Hypoxanthine [periplasm] | several | - | WP_029135185.1 or WP_051302272.1 | -
Citrate transport via diffusion extracellular to periplasm | Isocitrate [extracellular space] <-> Isocitrate [periplasm] | several | - | WP_029133935.1 | -
L-isoleucine transport via diffusion (extracellular to periplasm) | L-Isoleucine [extracellular space] <-> L-Isoleucine [periplasm] | several | - | WP_029135185.1 or WP_051302272.1 | -
Potassium transport via diffusion (extracellular to periplasm) | Potassium [extracellular space] <-> Potassium [periplasm] | several | - | WP_029135185.1 or WP_051302272.1 | -
L-leucine transport via diffusion (extracellular to periplasm) | L-Leucine [extracellular space] <-> L-Leucine [periplasm] | several | - | WP_029135185.1 or WP_051302272.1 | -
L-lysine transport via diffusion (extracellular to periplasm) | L-Lysine [extracellular space] <-> L-Lysine [periplasm] | several | - | WP_029135185.1 or WP_051302272.1 | -
Melibiose transport via diffusion (extracellular to periplasm) | Melibiose [extracellular space] <-> Melibiose [periplasm] | several | - | - | -
Methanol transport via diffusion (extracellular to periplasm) | Methanol [extracellular space] <-> Methanol [periplasm] | several | - | WP_029135185.1 or WP_051302272.1 | -
L-methionine transport via diffusion (extracellular to periplasm) | L-Methionine [extracellular space] <-> L-Methionine [periplasm] | several | - | - | -
Magnesium (Mg+2) transport via diffusion (extracellular to periplasm) | Magnesium [extracellular space] <-> Magnesium [periplasm] | several | - | WP_029135185.1 or WP_051302272.1 | -
Manganese (Mn+2) transport via diffusion (extracellular to periplasm) | Mn2+ [extracellular space] <-> Mn2+ [periplasm] | several | - | WP_029135185.1 or WP_051302272.1 | -
Molybdate transport via diffusion (extracellular to periplasm) | Molybdate [extracellular space] <-> Molybdate [periplasm] | several | - | WP_029135185.1 or WP_051302272.1 | -
Nitrious oxide transport via diffusion (extracellular to periplasm) | Nitrous oxide [extracellular space] <-> Nitrous oxide [periplasm] | several | - | - | -
Sodium transport via diffusion (extracellular to periplasm) | Sodium [extracellular space] <-> Sodium [periplasm] | several | - | WP_029135185.1 or WP_051302272.1 | -
Ammonia transport via diffusion (extracellular to periplasm) | Ammonium [extracellular space] <-> Ammonium [periplasm] | several | - | WP_029135185.1 or WP_051302272.1 (can also be spontaneous) | -
Nickel transport via diffusion (extracellular to periplasm) | Nickel [extracellular space] <-> Nickel [periplasm] | several | - | WP_029135185.1 or WP_051302272.1 | -
Nitrite transport via diffusion (extracellular to periplasm) | Nitrite [extracellular space] <-> Nitrite [periplasm] | several | - | WP_029135185.1 or WP_051302272.1 | -
Nitrate transport via diffusion (extracellular to periplasm) | Nitrate [extracellular space] <-> Nitrate [periplasm] | several | - | WP_029135185.1 or WP_051302272.1 | -
Oxaloacetate transport via diffusion extracellular to periplasm | Oxaloacetate [extracellular space] <-> Oxaloacetate [periplasm] | several | 5.3.2.2 | WP_029133935.1 | -
Ornithine transport via diffusion (extracellular to periplasm) | Ornithine [extracellular space] <-> Ornithine [periplasm] | several | - | - | -
Phosphate transport via diffusion (extracellular to periplasm) | Phosphate [extracellular space] <-> Phosphate [periplasm] | several | - | WP_029135185.1 or WP_051302272.1 | -
Propionate transport via diffusion | Propionate (n-C3:0) [extracellular space] <-> Propionate (n-C3:0) [periplasm] | several | - | WP_029135185.1 or WP_051302272.1 | -
3-phenylpropionate transport via diffusion (extracellular to periplasm) | Phenylpropanoate [extracellular space] <-> Phenylpropanoate [periplasm] | several | - | - | -
L-Prolinylglycine transport via diffusion (extracellular to periplasm) | L-Prolinylglycine [extracellular space] <-> L-Prolinylglycine [periplasm] | several | - | - | -
L-proline transport via diffusion (extracellular to periplasm) | L-Proline [extracellular space] <-> L-Proline [periplasm] | several | - | - | -
Pyruvate transport via diffusion (extracellular to periplasm) | Pyruvate [extracellular space] <-> Pyruvate [periplasm] | several | - | WP_029135185.1 or WP_051302272.1 | -
Raffinose transport transport via diffusion extracellular to periplasm | Raffinose [extracellular space] <-> Raffinose [periplasm] | several | - | WP_029133935.1 | -
Sulfate transport via diffusion (extracellular to periplasm) | Sulfate [extracellular space] <-> Sulfate [periplasm] | several | - | WP_029135185.1 or WP_051302272.1 | -
Succinate transport via diffusion (extracellular to periplasm) | Succinate [extracellular space] <-> Succinate [periplasm] | several | - | - | -
D-tartrate transport via diffusion (extracellular to periplasm) | D-tartrate [extracellular space] <-> D-tartrate [periplasm] | several | - | - | -
Tetrathionate transport via diffusion extracellular to periplasm | Tetrathionate [extracellular space] <-> Tetrathionate [periplasm] | several | - | WP_029133935.1 | -
L-threonine transport via diffusion (extracellular to periplasm) | L-Threonine [extracellular space] <-> L-Threonine [periplasm] | several | - | - | -
Trimethylamine N-oxide transport via diffusion (extracellular to periplasm) | Trimethylamine N-oxide [extracellular space] <-> Trimethylamine N-oxide [periplasm] | several | - | - | -
Trimethylamine transport via diffusion (extracellular to periplasm) | Trimethylamine [extracellular space] <-> Trimethylamine [periplasm] | several | - | - | -
Thiosulfate transport via diffusion (extracellular to periplasm) | Thiosulfate [extracellular space] <-> Thiosulfate [periplasm] | several | - | WP_029135185.1 or WP_051302272.1 | -
L-valine transport via diffusion (extracellular to periplasm) | L-Valine [extracellular space] <-> L-Valine [periplasm] | several | - | WP_029135185.1 or WP_051302272.1 | -
Zinc (Zn+2) transport via diffusion (extracellular to periplasm) | Zinc [extracellular space] <-> Zinc [periplasm] | several | - | WP_029135185.1 or WP_051302272.1 | -

Subsystem: Transport, Outer Membrane Porin